A KEGG organism pathway
Organism: Candidatus Nitrospira inopinata (Prokaryotes > Bacteria > Nitrospirota > Nitrospira)
Genes are placed on KEGG's reference pathway by orthology. The organism may not use every step.

Reactions:
- L-Glutamate <=> Ammonia + 2-Oxoglutarate. L-Glutamate + NAD+ + H2O <=> 2-Oxoglutarate + Ammonia + NADH + H+ (R00243, EC 1.4.1.3). Catalysed by glutamate dehydrogenase (NAD(P)+): gdhA (NITINOP_1303).
- L-Glutamate <=> Ammonia + 2-Oxoglutarate. L-Glutamate + NADP+ + H2O <=> 2-Oxoglutarate + Ammonia + NADPH + H+ (R00248, EC 1.4.1.13, 1.4.1.3). Catalysed by glutamate dehydrogenase (NAD(P)+): gdhA; glutamate synthase (NADPH) small chain: gltD (NITINOP_3379).
- L-Glutamine + 2-Oxoglutarate => L-Glutamate. 2 L-Glutamate + NADP+ <=> L-Glutamine + 2-Oxoglutarate + NADPH + H+ (R00114, EC 1.4.1.13). Catalysed by glutamate synthase (NADPH) small chain: gltD.
- L-Glutamate => L-Glutamine. ATP + L-Glutamate + Ammonia <=> ADP + Orthophosphate + L-Glutamine (R00253, EC 6.3.1.2). Catalysed by glutamine synthetase: glnA (NITINOP_1778).
- L-Glutamine => Ammonia + L-Glutamate. L-Glutamine + H2O <=> L-Glutamate + Ammonia (R00256, EC 3.5.1.2, 6.3.5.5). Catalysed by carbamoyl-phosphate synthase large subunit: carB (NITINOP_2878); carbamoyl-phosphate synthase small subunit: carA (NITINOP_2881); phosphoribosylformylglycinamidine synthase subunit PurQ / glutaminase: purQ (NITINOP_1801).
- L-Glutamine => Carbamoyl phosphate. 2 ATP + L-Glutamine + HCO3- + H2O <=> 2 ADP + Orthophosphate + L-Glutamate + Carbamoyl phosphate (R00575, EC 6.3.5.5). Catalysed by carbamoyl-phosphate synthase large subunit: carB; carbamoyl-phosphate synthase small subunit: carA.
- L-Glutamine => D-Glucosamine 6-phosphate. L-Glutamine + D-Fructose 6-phosphate <=> L-Glutamate + D-Glucosamine 6-phosphate (R00768, EC 2.6.1.16). Catalysed by glutamine---fructose-6-phosphate transaminase (isomerizing): glmS (NITINOP_2367).
- L-Glutamine => 5-Phosphoribosylamine. 5-Phosphoribosylamine + Diphosphate + L-Glutamate <=> L-Glutamine + 5-Phospho-alpha-D-ribose 1-diphosphate + H2O (R01072, EC 2.4.2.14). Catalysed by amidophosphoribosyltransferase: purF (NITINOP_1804).
- (S)-1-Pyrroline-5-carboxylate <=> L-Glutamate. (S)-1-Pyrroline-5-carboxylate + NAD+ + 2 H2O <=> L-Glutamate + NADH + H+ (R00707, EC 1.2.1.88). Catalysed by RHH-type transcriptional regulator, proline utilization regulon repressor / proline dehydrogenase / delta 1-pyrroline-5-carboxylate dehydrogenase: putA (NITINOP_2240).
- (S)-1-Pyrroline-5-carboxylate <=> L-Glutamate. (S)-1-Pyrroline-5-carboxylate + NADP+ + 2 H2O <=> L-Glutamate + NADPH + H+ (R00708, EC 1.2.1.88). Catalysed by RHH-type transcriptional regulator, proline utilization regulon repressor / proline dehydrogenase / delta 1-pyrroline-5-carboxylate dehydrogenase: putA.
- Pyruvate => L-Alanine. L-Alanine + NAD+ + H2O <=> Pyruvate + Ammonia + NADH + H+ (R00396, EC 1.4.1.1). Catalysed by alanine dehydrogenase: ald (NITINOP_3220).
- L-Aspartate <=> Oxaloacetate. L-Aspartate + 2-Oxoglutarate <=> Oxaloacetate + L-Glutamate (R00355, EC 2.6.1.1). Catalysed by aspartate aminotransferase: aspC (NITINOP_2668).
- L-Aspartate => Oxaloacetate. L-Aspartate + H2O + Oxygen <=> Oxaloacetate + Ammonia + Hydrogen peroxide (R00357, EC 1.4.3.16). Catalysed by L-aspartate oxidase: nadB (NITINOP_1383).
- L-Asparagine => L-Aspartate. L-Asparagine + H2O <=> L-Aspartate + Ammonia (R00485, EC 3.5.1.1). Catalysed by L-asparaginase / beta-aspartyl-peptidase: iaaA (NITINOP_1464).
- L-Aspartate <=> L-Asparagine. ATP + L-Aspartate + L-Glutamine + H2O <=> AMP + Diphosphate + L-Asparagine + L-Glutamate (R00578, EC 6.3.5.4). Catalysed by asparagine synthase (glutamine-hydrolysing): NITINOP_0434, NITINOP_2394, NITINOP_2425.
- L-Aspartate => N6-(1,2-Dicarboxyethyl)-AMP. GTP + IMP + L-Aspartate <=> GDP + Orthophosphate + N6-(1,2-Dicarboxyethyl)-AMP (R01135, EC 6.3.4.4). Catalysed by adenylosuccinate synthase: purA (NITINOP_0969).
- N6-(1,2-Dicarboxyethyl)-AMP => Fumarate. N6-(1,2-Dicarboxyethyl)-AMP <=> Fumarate + AMP (R01083, EC 4.3.2.2). Catalysed by adenylosuccinate lyase: purB (NITINOP_1796).
- L-Aspartate => N-Carbamoyl-L-aspartate. Carbamoyl phosphate + L-Aspartate <=> Orthophosphate + N-Carbamoyl-L-aspartate (R01397, EC 2.1.3.2). Catalysed by aspartate carbamoyltransferase catalytic subunit: pyrB (NITINOP_2884).
- L-Aspartate => N-(L-Arginino)succinate. ATP + L-Citrulline + L-Aspartate <=> AMP + Diphosphate + N-(L-Arginino)succinate (R01954, EC 6.3.4.5). Catalysed by argininosuccinate synthase: argG (NITINOP_1250).
- N-(L-Arginino)succinate => Fumarate. N-(L-Arginino)succinate <=> Fumarate + L-Arginine (R01086, EC 4.3.2.1). Catalysed by argininosuccinate lyase: argH (NITINOP_1249).

Name of this pathway: Alanine, aspartate and glutamate metabolism - Candidatus Nitrospira inopinata
KEGG pathway nio00250
Class: Metabolism > Amino acid metabolism
